L-leucine biosynthesis

Organism: Kalanchoe laxiflora
Source: KlaxifloraCyc enzyme list, placed on PMN pathways by enzyme name (computationally predicted pathway/genome database)

Reaction steps:
1. acetyl-CoA + 3-methyl-2-oxobutanoate + H2O => (2S)-2-isopropylmalate + coenzyme A + H+ (EC 2.3.3.13; 2-ISOPROPYLMALATESYN-RXN)
   enzyme: 2-isopropylmalate synthase, encoded by Kalax.0033s0059, Kalax.0025s0105, Kalax.0297s0033, Kalax.0185s0047
2. (2S)-2-isopropylmalate <=> 2-isopropylmaleate + H2O (EC 4.2.1.33; 3-ISOPROPYLMALISOM-RXN)
   enzyme: (2S)-2-isopropylmalate hydro-lyase (2-isopropylmaleate-forming), encoded by Kalax.0907s0002, Kalax.0437s0006, Kalax.0496s0009, Kalax.1831s0002
3. 2-isopropylmaleate + H2O <=> (2R,3S)-3-isopropylmalate (EC 4.2.1.33; RXN-8991)
   enzyme: 3-isopropylmalate dehydratase, encoded by Kalax.0907s0002, Kalax.0437s0006, Kalax.0496s0009, Kalax.1831s0002
4. (2R,3S)-3-isopropylmalate + NAD+ => (2S)-2-isopropyl-3-oxosuccinate + NADH + H+ (EC 1.1.1.85; 3-ISOPROPYLMALDEHYDROG-RXN)
   enzyme: 3-isopropylmalate dehydrogenase, encoded by Kalax.0059s0073, Kalax.0653s0002
5. H+ + (2S)-2-isopropyl-3-oxosuccinate => 4-methyl-2-oxopentanoate + CO2 (RXN-7800; spontaneous)
6. L-glutamate + 4-methyl-2-oxopentanoate <=> L-leucine + 2-oxoglutarate (EC 2.6.1.6, 2.6.1.42; BRANCHED-CHAINAMINOTRANSFERLEU-RXN)
   enzyme: leucine transaminase, encoded by Kalax.0002s0141, Kalax.0020s0167, Kalax.0079s0067, Kalax.0079s0071, Kalax.0229s0028, Kalax.0061s0113, Kalax.0319s0050, Kalax.0057s0112, Kalax.1200s0008, Kalax.0065s0087, Kalax.0065s0091, Kalax.0015s0143

Genes (22): Kalax.0033s0059, Kalax.0025s0105, Kalax.0297s0033, Kalax.0185s0047, Kalax.0907s0002, Kalax.0437s0006, Kalax.0496s0009, Kalax.1831s0002, Kalax.0059s0073, Kalax.0653s0002, Kalax.0002s0141, Kalax.0020s0167, Kalax.0079s0067, Kalax.0079s0071, Kalax.0229s0028, Kalax.0061s0113, Kalax.0319s0050, Kalax.0057s0112, Kalax.1200s0008, Kalax.0065s0087, Kalax.0065s0091, Kalax.0015s0143

Identifier: LEUSYN-PWY
Pathway class: L-leucine Biosynthesis
Part of: superpathway of branched chain amino acid biosynthesis
Linked pathways: 3-methyl-2-oxobutanoate -> L-valine biosynthesis
Evidence in the reference record: experimental

Summary (from the reference record of this pathway):
All three branched-chain amino acids, leucine, isoleucine and valine, are essential amino acids, which human and animals must obtain from their diet. The biosynthesis pathways in plants are largely inferred from microbial pathways. Valine and leucine are both derived from pyruvate. Their biosynthesis shares the same initial steps. On the other hand, isoleucine is derived from threonine. However, the isoleucine biosynthesis pathway is almost parallel to valine biosynthesis, except for its first step which involves a threonine deaminase. These two pathways share four common enzymes, each enzyme has dual substrate specificity. Many steps in the branched-chain amino acid biosynthesis pathways are commercially significant targets for herbicides. They include threonine deaminase, acetolactate synthase, and ketol-acid reductoisomerase. This pathway occurs in plastids.
